MapMan bin: Coenzyme metabolism > tetrahydrofolate metabolism
Species: Vanilla planifolia
Database: MapMan bin assignment (PLAZA 5.0)
Identifier: 7.5
Parent bin: Coenzyme metabolism
Child terms with annotated genes: Coenzyme metabolism > tetrahydrofolate metabolism > p-aminobenzoate biosynthesis (7); Coenzyme metabolism > tetrahydrofolate metabolism > pterin biosynthesis (4); Coenzyme metabolism > tetrahydrofolate metabolism > bifunctional dihydropterin diphosphokinase and dihydropteroate synthase (1); Coenzyme metabolism > tetrahydrofolate metabolism > dihydrofolate synthetase (1); Coenzyme metabolism > tetrahydrofolate metabolism > dihydrofolate reductase (1); Coenzyme metabolism > tetrahydrofolate metabolism > folyl-polyglutamate synthetase (3); Coenzyme metabolism > tetrahydrofolate metabolism > tetrahydrofolate (THF) interconversions (7); Coenzyme metabolism > tetrahydrofolate metabolism > gamma-glutamyl hydrolase (GGH) (1); Coenzyme metabolism > tetrahydrofolate metabolism > tetrahydrofolate deformylase (PURU) (1)

Coenzyme metabolism > tetrahydrofolate metabolism > p-aminobenzoate biosynthesis (7):
- HPP92_000523
- HPP92_003885
- HPP92_003884
- HPP92_028635
- HPP92_002927
- HPP92_003879
- HPP92_010286

Coenzyme metabolism > tetrahydrofolate metabolism > pterin biosynthesis (4):
- HPP92_011785
- HPP92_013633
- HPP92_016697
- HPP92_021836

Coenzyme metabolism > tetrahydrofolate metabolism > bifunctional dihydropterin diphosphokinase and dihydropteroate synthase (1):
- HPP92_017786

Coenzyme metabolism > tetrahydrofolate metabolism > dihydrofolate synthetase (1):
- HPP92_026772

Coenzyme metabolism > tetrahydrofolate metabolism > dihydrofolate reductase (1):
- HPP92_004909

Coenzyme metabolism > tetrahydrofolate metabolism > folyl-polyglutamate synthetase (3):
HPP92_006713 HPP92_018172 HPP92_018157

Coenzyme metabolism > tetrahydrofolate metabolism > tetrahydrofolate (THF) interconversions (7):
- HPP92_024327
- HPP92_014218
- HPP92_004409
- HPP92_024775
- HPP92_024776
- HPP92_026476
- HPP92_005763

Coenzyme metabolism > tetrahydrofolate metabolism > gamma-glutamyl hydrolase (GGH) (1):
HPP92_006383

Coenzyme metabolism > tetrahydrofolate metabolism > tetrahydrofolate deformylase (PURU) (1):
HPP92_025623
